# Oxidative phosphorylation - Rhodococcus triatomae
KEGG pathway rtm00190
Organism: Rhodococcus triatomae (Prokaryotes > Bacteria > Actinomycetota > Rhodococcus)
Genes are placed on KEGG's reference pathway by orthology. The organism may not use every step.
Class: Metabolism > Energy metabolism

[Reactions]
- Ubiquinone + NADH + H+ => Ubiquinol + NAD+. Ubiquinone + NADH + H+ + 4 H+ <=> Ubiquinol + NAD+ + 4 H+ (R11945, EC 7.1.1.2). Catalysed by NADH-quinone oxidoreductase subunit A: G4H71_09905; NADH-quinone oxidoreductase subunit B: G4H71_09910; NADH-quinone oxidoreductase subunit C: G4H71_09915.

[Compounds on the reference map, across all species]
H2O; ATP; NAD+; NADH; Oxygen; ADP; Orthophosphate; Diphosphate; Succinate; H+; Fumarate; Triphosphate

[Modules complete in this genome]
- Succinate dehydrogenase, prokaryotes (M00149)
- Cytochrome bc1 complex respiratory unit (M00151)
- Cytochrome c oxidase, prokaryotes (M00155)
- F-type ATPase, prokaryotes and chloroplasts (M00157)
